One subsystem of KBase model GCF_000264495.1, a genome-scale metabolic model of Thermogladius calderae 1633: 5 reactions and 1 gene.
The model file names no subsystems; reactions are grouped by the subsystem or pathway that their identifiers have in BiGG, VMH, KEGG or MetaCyc, so a group may be only a fragment of its pathway.

reaction | equation | compartment | EC | gene rule | PMID
2-amino-4-hydroxy-6-hydroxymethyl-7,8-dihydropteridine-diphosphate:4-aminobenzoate 2-amino-4-hydroxydihydropteridine-6-methenyltransferase | ABEE + 2-Amino-4-hydroxy-6-hydroxymethyl-7-8-dihydropteridinediphosphate -> PPi + H+ + Dihydropteroate | cytosol | 2.5.1.15 | folP [TCELL_RS04870] | -
2-amino-4-hydroxy-6-hydroxymethyl-7,8-dihydropteridine:4-aminobenzoate 2-amino-4-hydroxydihydropteridine-6-methenyltransferase | ABEE + 6-hydroxymethyl dihydropterin <-> H2O + Dihydropteroate | cytosol | 2.5.1.15 | folP [TCELL_RS04870] | -
7,8-dihydropteroate:L-glutamate ligase (ADP-forming) | ATP + L-Glutamate + Dihydropteroate -> ADP + Phosphate + H+ + Dihydrofolate | cytosol | 6.3.2.12, 6.3.2.17 | - | -
2-Amino-4-hydroxy-6-(erythro-1,2,3-trihydroxypropyl) dihydropteridine triphosphate phosphohydrolase (alkaline optimum) | 3 H2O + 7,8-Dihydroneopterin 3'-triphosphate -> 3 Phosphate + 3 H+ + Dihydroneopterin | cytosol | 3.1.3.1 | - | -
2-amino-4-hydroxy-6-(D-erythro-1,2,3-trihydroxypropyl)-7,8-dihydropteridine glycolaldehyde-lyase | Dihydroneopterin -> Glycolaldehyde + 6-hydroxymethyl dihydropterin | cytosol | 4.1.2.25 | - | -

Subsystem: Folate biosynthesis